Protein biosynthesis > translation initiation > mRNA loading > eIF-iso4F unwinding complex
Salvia bowleyana, MapMan bin assignment (PLAZA 5.0)

Identifier: 17.4.2.4
Parent bin: Protein biosynthesis > translation initiation > mRNA loading
Child terms with annotated genes: Protein biosynthesis > translation initiation > mRNA loading > eIF-iso4F unwinding complex > component eIF-iso4E (1); Protein biosynthesis > translation initiation > mRNA loading > eIF-iso4F unwinding complex > component eIF-iso4G (1)

Protein biosynthesis > translation initiation > mRNA loading > eIF-iso4F unwinding complex > component eIF-iso4E (1):
SalBow3G1986

Protein biosynthesis > translation initiation > mRNA loading > eIF-iso4F unwinding complex > component eIF-iso4G (1):
SalBow1G1788
